# Penicillin and cephalosporin biosynthesis - Oceanidesulfovibrio marinus
KEGG pathway dms00311
Organism: Oceanidesulfovibrio marinus (Prokaryotes > Bacteria > Thermodesulfobacteriota > Oceanidesulfovibrio)
The steps and any description are KEGG's general ones. This genome's genes are matched to them by orthology.
Class: Metabolism > Biosynthesis of other secondary metabolites

[Reactions]
* Penicillin => 6-Aminopenicillanate. Penicillin + H2O <=> Carboxylate + 6-Aminopenicillanate (R02170, EC 3.5.1.11). Catalysed by penicillin G amidase: E8L03_04975.

[Other genes on the map]
* E8L03_02795: acyl-CoA--6-aminopenicillanic acid acyl-transferase [K19200]
* E8L03_05890: hypothetical protein [K19200]
